One subsystem of AGORA2 Terrisporobacter mayombei ERR2221147, a genome-scale metabolic model of Terrisporobacter mayombei ERR2221147, version 2.01: 23 reactions and 17 genes.

1. Carbamoyl-Phosphate Synthase (Glutamine-Hydrolysing), EC 6.3.5.5
   2 ATP + L-glutamine + H2O + Bicarbonate => 2 ADP + Carbamoyl phosphate + L-glutamate + 2 H+ + phosphate  (cytosol)
   Genes: ERR2221147.contigs.RAST.CDS.298 and ERR2221147.contigs.RAST.CDS.299
   Rhea 18636; KEGG R00575; MetaNetX MNXR96485

2. aspartate carbamoyltransferase, EC 2.1.3.2
   L-aspartate + Carbamoyl phosphate => N-Carbamoyl-L-aspartate + H+ + phosphate  (cytosol)
   Genes: ERR2221147.contigs.RAST.CDS.468
   Rhea 20016; KEGG R01397; MetaNetX MNXR96080

3. Dihydroorotase, EC 3.5.2.3
   (S)-dihydroorotate + H2O <=> N-Carbamoyl-L-aspartate + H+  (cytosol)
   Genes: ERR2221147.contigs.RAST.CDS.920
   Rhea 24299; KEGG R01993; MetaNetX MNXR97428

4. CTP Synthase (Glutamine), EC 6.3.4.2
   ATP + L-glutamine + H2O + UTP => ADP + CTP + L-glutamate + 2 H+ + phosphate  (cytosol)
   Genes: ERR2221147.contigs.RAST.CDS.3298
   Rhea 26429; KEGG R00573; MetaNetX MNXR96945

5. dihydoorotic acid dehydrogenase (quinone8), EC 1.3.5.2
   (S)-dihydroorotate + Ubiquinone-8 => Orotate + Ubiquinol-8  (cytosol)
   Genes: ERR2221147.contigs.RAST.CDS.469 and ERR2221147.contigs.RAST.CDS.470
   MetaNetX MNXR68704

6. Orotidine-5-phosphate pyrophosphate phosphoribosyltransferase, EC 2.4.2.10
   Orotate + 5-Phospho-alpha-D-ribose 1-diphosphate => Orotidine 5-phosphate + Diphosphate  (cytosol)
   Genes: ERR2221147.contigs.RAST.CDS.471
   MetaNetX MNXR69599

7. Orotidine-5-Phosphate Decarboxylase, EC 4.1.1.23
   H+ + Orotidine 5-phosphate => CO2 + UMP  (cytosol)
   Genes: ERR2221147.contigs.RAST.CDS.300
   Rhea 11599; KEGG R00965; MetaNetX MNXR102190

8. dihydroorotic acid (menaquinone-8), EC 1.3.5.2
   (S)-dihydroorotate + Menaquinone 8 => Menaquinol 8 + Orotate  (cytosol)
   Genes: ERR2221147.contigs.RAST.CDS.469 and ERR2221147.contigs.RAST.CDS.470
   MetaNetX MNXR26702

9. Uridine Kinase (ATP:Uridine), EC 2.7.1.213, 2.7.1.48
   ATP + Uridine => ADP + H+ + UMP  (cytosol)
   Genes: ERR2221147.contigs.RAST.CDS.428 or ERR2221147.contigs.RAST.CDS.1001
   KEGG R00964; MetaNetX MNXR105162

10. cytidine kinase (dCTP:Cytidine), EC 2.7.1.48
   Cytidine + dCTP => CMP + dCDP + H+  (cytosol)
   Genes: ERR2221147.contigs.RAST.CDS.428
   MetaNetX MNXR73903

11. cytidine kinase (dUTP:Cytidine), EC 2.7.1.48
   Cytidine + dUTP => CMP + dUDP + H+  (cytosol)
   Genes: ERR2221147.contigs.RAST.CDS.428
   MetaNetX MNXR73904

12. cytidine kinase (dATP:Cytidine), EC 2.7.1.48
   Cytidine + dATP => CMP + dADP + H+  (cytosol)
   Genes: ERR2221147.contigs.RAST.CDS.428
   MetaNetX MNXR59265

13. cytidine kinase (dGTP:Cytidine), EC 2.7.1.48
   Cytidine + dGTP => CMP + dGDP + H+  (cytosol)
   Genes: ERR2221147.contigs.RAST.CDS.428
   MetaNetX MNXR73843

14. cytidine kinase (dTTP:Cytidine), EC 2.7.1.48
   Cytidine + dTTP => CMP + dTDP + H+  (cytosol)
   Genes: ERR2221147.contigs.RAST.CDS.428
   MetaNetX MNXR73844

15. uridine kinase (GTP:Uridine), EC 2.7.1.48
   GTP + Uridine => GDP + H+ + UMP  (cytosol)
   Genes: ERR2221147.contigs.RAST.CDS.428 or ERR2221147.contigs.RAST.CDS.1001
   KEGG R00968; MetaNetX MNXR105163

16. uridine kinase (ITP:Uridine), EC 2.7.1.48
   ITP(3-) + Uridine => H+ + IDP(3-) + UMP  (cytosol)
   Genes: ERR2221147.contigs.RAST.CDS.428 or ERR2221147.contigs.RAST.CDS.1001
   KEGG R00970; MetaNetX MNXR105164

17. uridine kinase (UTP:Uridine), EC 2.7.1.48
   Uridine + UTP => H+ + UDP + UMP  (cytosol)
   Genes: ERR2221147.contigs.RAST.CDS.428
   MetaNetX MNXR73712

18. uridine kinase (dCTP:Uridine), EC 2.7.1.48
   dCTP + Uridine => dCDP + H+ + UMP  (cytosol)
   Genes: ERR2221147.contigs.RAST.CDS.428
   MetaNetX MNXR73895

19. uridine kinase (dUTP:Uridine), EC 2.7.1.48
   dUTP + Uridine => dUDP + H+ + UMP  (cytosol)
   Genes: ERR2221147.contigs.RAST.CDS.428
   MetaNetX MNXR73896

20. uridine kinase (dATP:Uridine), EC 2.7.1.48
   dATP + Uridine => dADP + H+ + UMP  (cytosol)
   Genes: ERR2221147.contigs.RAST.CDS.428
   MetaNetX MNXR59266

21. uridine kinase (dGTP:Uridine), EC 2.7.1.48
   dGTP + Uridine => dGDP + H+ + UMP  (cytosol)
   Genes: ERR2221147.contigs.RAST.CDS.428
   MetaNetX MNXR73814

22. uridine kinase (dTTP:Uridine), EC 2.7.1.48
   dTTP + Uridine => dTDP + H+ + UMP  (cytosol)
   Genes: ERR2221147.contigs.RAST.CDS.428
   MetaNetX MNXR73845

23. yUMP synthetase, EC 4.2.1.70
   alpha-D-Ribose 5-phosphate + uracil <=> H2O + Pseudouridine 5-phosphate  (cytosol)
   Genes: (ERR2221147.contigs.RAST.CDS.3397 and (ERR2221147.contigs.RAST.CDS.148 or ERR2221147.contigs.RAST.CDS.2758)) or (unknown gene and ERR2221147.contigs.RAST.CDS.2896 and unknown genes and ERR2221147.contigs.RAST.CDS.3571 and ERR2221147.contigs.RAST.CDS.1019)
   MetaNetX MNXR70083

Genes: ERR2221147.contigs.RAST.CDS.468, ERR2221147.contigs.RAST.CDS.298, ERR2221147.contigs.RAST.CDS.299, ERR2221147.contigs.RAST.CDS.3298, ERR2221147.contigs.RAST.CDS.469, ERR2221147.contigs.RAST.CDS.470, ERR2221147.contigs.RAST.CDS.920, ERR2221147.contigs.RAST.CDS.300, ERR2221147.contigs.RAST.CDS.471, ERR2221147.contigs.RAST.CDS.428, ERR2221147.contigs.RAST.CDS.1001, ERR2221147.contigs.RAST.CDS.3397, ERR2221147.contigs.RAST.CDS.148, ERR2221147.contigs.RAST.CDS.2758, ERR2221147.contigs.RAST.CDS.2896, ERR2221147.contigs.RAST.CDS.3571, ERR2221147.contigs.RAST.CDS.1019

Subsystem: Pyrimidine synthesis